AMP biosynthesis via de novo pathway in Corynespora cassiicola Philippines

Class: Purine metabolism. Proteins placed by automatic annotation (unreviewed entries).

Sub-pathway: AMP from IMP
Step 1 of 2: adenylosuccinate synthase (EC 6.3.4.4). Genes: BS50DRAFT_577497 (A0A2T2NAV4)
  IMP + L-aspartate + GTP = N(6)-(1,2-dicarboxyethyl)-AMP + GDP + phosphate + 2 H(+) [RHEA:15753]
Step 2 of 2: adenylosuccinate lyase (EC 4.3.2.2). Genes: BS50DRAFT_500095 (A0A2T2NEL9)
  (2S)-2-[5-amino-1-(5-phospho-beta-D-ribosyl)imidazole-4-carboxamido]succinate = 5-amino-1-(5-phospho-beta-D-ribosyl)imidazole-4-carboxamide + fumarate [RHEA:23920]
  N(6)-(1,2-dicarboxyethyl)-AMP = fumarate + AMP [RHEA:16853]
